A KEGG organism pathway
Organism: Salmonella enterica subsp. enterica serovar Enteritidis EC20090193 (Prokaryotes > Bacteria > Enterobacteria > Salmonella)
Projected from a reference pathway through KEGG orthologs, so not all of it need apply to this organism.

## Interactions and regulation (reference wiring, genes placed by orthology)
Key: -> activation, -| inhibition, => induced expression, =| repressed expression, --- binding, -+- dissociation, ..> indirect effect, -/- lost interaction, ... state change.
AU37_20420 [sseK1] -| AU37_09130 [GAPDH]

## Genes
sopB (AU37_04920): inositol phosphatase [K13085; EC 3.1.3.78]
sifA (AU37_09455): effector protein SifA [K15347]
AU37_04530: pathogenicity island 1 protein SopD2 [K23936]
AU37_13320: effector protein PipB [K15352]
AU37_08505: pathogenicity island 2 effector protein SseF [K15350]
AU37_08500: pathogenicity island 2 effector protein SseG [K15351]
AU37_07340: pathogenicity island 2 effector protein SseJ [K15349]
AU37_11250: E3 ubiquitin--protein ligase [K15353]
AU37_04725: pathogenicity island 2 effector protein SseI [K15354]
AU37_13850: pathogenicity island 1 effector protein SipC [K13286]
AU37_13840: pathogenicity island 1 effector protein SipA [K13284]
AU37_05940: type III secretion protein SopE2 [K13741]
AU37_06075: type III secretion protein SopE2 [K13741]
AU37_13820: pathogenicity island 1 effector protein StpP [K13740]
AU37_05420: flagellin [K02406]
AU37_02380: molecular chaperone HtpG [K04079]
AU37_04905: virulence protein [K23941]
AU37_05890: virulence protein [K23941]
yopJ (AU37_13755): effector protein YopJ [K08598]
AU37_11480: deubiquitinase SseL [K18015; EC 3.4.22.-]
AU37_09130: glyceraldehyde-3-phosphate dehydrogenase [K00134; EC 1.2.1.12]
AU37_20420: non-LEE encoded effector protein NleB [K23944]
trxA (AU37_19200): thioredoxin [K03671]
AU37_13790: type III secretion system protein PrgJ [K22487]
AU37_08495: type III secretion system needle protein SsaG [K03221]
AU37_13795: type III secretion system protein PrgI [K03221]
AU37_13855: pathogenicity island 1 effector protein SipB [K13285]

The pathway described above: Salmonella infection - Salmonella enterica subsp. enterica serovar Enteritidis EC20090193
KEGG pathway seno05132
Class: Human Diseases > Infectious disease: bacterial

Salmonella infection usually presents as a self-limiting gastroenteritis or the more severe typhoid fever and bacteremia. The common disease-causing Salmonella species in human is a single species, Salmonella enterica, which has numerous serovars. Following intestinal colonization Salmonella inject effector proteins into the host cells using a type III secretion system (T3SS), T3SS1. Then a small group of effector proteins induce rearrangement of the actin cytoskeleton resulting in membrane ruffles and rapid internalization of the bacteria.The T3SS2 is responsible for translocating effector proteins that direct Salmonella-containing vacuole (SCV) maturation. The majority of the bacteria are known to survive and replicate in SCV.
